Metabolism and regulation

Organism: Corchorus olitorius
Source: Plant Reactome R-COL-2744345; GO: metabolic process (GO:0008152)

Inferred computationally, by protein orthology, from the curated rice pathway; names of forms and residue numbers follow that pathway's proteins.

Contains the pathways:
- Generation of precursor metabolites and energy
- Amino acid metabolism
- Amine and polyamine biosynthesis
- Carbohydrate metabolism
- Cofactor biosyntheses
- Detoxification
- Hormone signaling, transport, and metabolism
- Secondary metabolism
- Fatty acid and lipid metabolism
- Inorganic nutrients metabolism
- Nucleotide metabolism
- Photorespiration

Members (sub-pathways included) (1112): A0A1R3FTW0, A0A1R3FU96, A0A1R3FUB5, A0A1R3FUD1, A0A1R3FUM1, A0A1R3FV86, A0A1R3FV90, A0A1R3FVA6, A0A1R3FVE4, A0A1R3FVI5, A0A1R3FW27, A0A1R3FWP6, A0A1R3FWU5, A0A1R3FWV4, A0A1R3FWW0, A0A1R3FX62, A0A1R3FX65, A0A1R3FX73, A0A1R3FX83, A0A1R3FXK9, A0A1R3FXS4, A0A1R3FXS5, A0A1R3FXW2, A0A1R3FY64, A0A1R3FZ52, A0A1R3FZH3, A0A1R3FZH6, A0A1R3FZN2, A0A1R3FZZ5, A0A1R3G039, A0A1R3G066, A0A1R3G2J0, A0A1R3G2K0, A0A1R3G2M2, A0A1R3G2P1, A0A1R3G2W4, A0A1R3G328, A0A1R3G352, A0A1R3G369, A0A1R3G3C1, A0A1R3G3M1, A0A1R3G3W5, A0A1R3G419, A0A1R3G481, A0A1R3G601, A0A1R3G6T0, A0A1R3G6X5, A0A1R3G7I2, A0A1R3G7Q1, A0A1R3G832, A0A1R3G8D7, A0A1R3G8Q5, A0A1R3G8T2, A0A1R3G8U0, A0A1R3G948, A0A1R3G9A7, A0A1R3G9C3, A0A1R3G9Y3, A0A1R3GA54, A0A1R3GA69, A0A1R3GAC3, A0A1R3GAM8, A0A1R3GAS4, A0A1R3GAY7, A0A1R3GBV1, A0A1R3GC21, A0A1R3GDP7, A0A1R3GDR3, A0A1R3GDX3, A0A1R3GDY3, A0A1R3GE06, A0A1R3GE96, A0A1R3GEH0, A0A1R3GEZ7, A0A1R3GGW2, A0A1R3GGX8, A0A1R3GH99, A0A1R3GHB2, A0A1R3GHB8, A0A1R3GHF2, A0A1R3GHF7, A0A1R3GHI5, A0A1R3GHS9, A0A1R3GHU6, A0A1R3GI04, A0A1R3GI24, A0A1R3GI29, A0A1R3GI30, A0A1R3GI32, A0A1R3GI45, A0A1R3GI68, A0A1R3GIH8, A0A1R3GIJ6, A0A1R3GIJ9, A0A1R3GIL3, A0A1R3GIL4, A0A1R3GIM3, A0A1R3GJ41, A0A1R3GJ97, A0A1R3GJA8, A0A1R3GJC5, A0A1R3GJH4, A0A1R3GJI3, A0A1R3GJK4, A0A1R3GJM6, A0A1R3GJV8, A0A1R3GK17, A0A1R3GK87, A0A1R3GKC7, A0A1R3GKD4, A0A1R3GKT4, A0A1R3GKU2, A0A1R3GKV0, A0A1R3GLA2, A0A1R3GM54, A0A1R3GNC4, A0A1R3GNZ4, A0A1R3GPB6, A0A1R3GPF1, A0A1R3GPN1, A0A1R3GPQ2, A0A1R3GPR4, A0A1R3GPU7, A0A1R3GPW8, A0A1R3GQ87, A0A1R3GQ93, A0A1R3GQC2, A0A1R3GQK9, A0A1R3GRE0, A0A1R3GSC7, A0A1R3GSJ9, A0A1R3GSN5, A0A1R3GSQ3, A0A1R3GU24, A0A1R3GUC5, A0A1R3GUL2, A0A1R3GVJ7, A0A1R3GW12, A0A1R3GW90, A0A1R3GWA0, A0A1R3GWB1, A0A1R3GWD0, A0A1R3GWN3, A0A1R3GWS6, A0A1R3GWW3, A0A1R3GWY2, A0A1R3GWZ1, A0A1R3GWZ5, A0A1R3GX07, A0A1R3GX67, A0A1R3GX97, A0A1R3GXC8, A0A1R3GXZ1, A0A1R3GY29, A0A1R3GYD0, A0A1R3GYL4, A0A1R3GYQ3, A0A1R3GYT5, A0A1R3GZ35, A0A1R3GZ79, A0A1R3GZF1, A0A1R3GZF9, A0A1R3GZG3, A0A1R3GZG4, A0A1R3GZG6, A0A1R3GZH1, A0A1R3GZI1, A0A1R3GZI9, A0A1R3GZS7, A0A1R3GZU8, A0A1R3H011, A0A1R3H1S6, A0A1R3H1T5, A0A1R3H230, A0A1R3H2K3, A0A1R3H2R5, A0A1R3H2X3, A0A1R3H2Y7, A0A1R3H2Z9, A0A1R3H321, A0A1R3H325, A0A1R3H346, A0A1R3H347, A0A1R3H374, A0A1R3H378, A0A1R3H381, A0A1R3H390, A0A1R3H3D1, A0A1R3H3E5, A0A1R3H3F2, A0A1R3H3G6, A0A1R3H3J7, A0A1R3H430, A0A1R3H452, A0A1R3H460, A0A1R3H464, A0A1R3H495, A0A1R3H496, A0A1R3H4J8, A0A1R3H4T2, A0A1R3H4U0, A0A1R3H4X1, A0A1R3H510, A0A1R3H541, A0A1R3H547, A0A1R3H559, A0A1R3H5A5, A0A1R3H5B9, A0A1R3H5C6, A0A1R3H5G7, A0A1R3H5I2, A0A1R3H5N2, A0A1R3H5N4, A0A1R3H5U7, A0A1R3H5V9, A0A1R3H5W1, A0A1R3H603, A0A1R3H605, A0A1R3H607, A0A1R3H638, A0A1R3H6D1, A0A1R3H6L5, A0A1R3H725, A0A1R3H733, A0A1R3H763, A0A1R3H764, A0A1R3H7A8, A0A1R3H7I7, A0A1R3H7R8, A0A1R3H870, A0A1R3H8G5, A0A1R3HAV0, A0A1R3HAY8, A0A1R3HAZ5, A0A1R3HB09, A0A1R3HB75, A0A1R3HB78, A0A1R3HBG3, A0A1R3HBH2, A0A1R3HBJ8, A0A1R3HBL5, A0A1R3HC39, A0A1R3HCP2, A0A1R3HCP9, A0A1R3HCQ4, A0A1R3HCX5, A0A1R3HD60, A0A1R3HD81, A0A1R3HDE5, A0A1R3HDF3, A0A1R3HDN0, A0A1R3HDN1, A0A1R3HE58, A0A1R3HE82, A0A1R3HEA3, A0A1R3HEB5, A0A1R3HEC5, A0A1R3HEF9, A0A1R3HEW2, A0A1R3HFN9, A0A1R3HFQ6, A0A1R3HFX5, A0A1R3HG03, A0A1R3HG44, A0A1R3HGA9, A0A1R3HGH2, A0A1R3HGJ0, A0A1R3HGU9, A0A1R3HH34, A0A1R3HH53, A0A1R3HH69, A0A1R3HHH0, A0A1R3HHS1, A0A1R3HHZ1, A0A1R3HI89, A0A1R3HIA9, A0A1R3HIB6, A0A1R3HID3, A0A1R3HIE0, A0A1R3HIE4, A0A1R3HIE9, A0A1R3HIF0, A0A1R3HIF1, A0A1R3HIG7, A0A1R3HIJ7, A0A1R3HIK1, A0A1R3HIT2, A0A1R3HJ99, A0A1R3HJA0, A0A1R3HJA2, A0A1R3HJA6, A0A1R3HJB3, A0A1R3HJD7, A0A1R3HJE1, A0A1R3HJI1, A0A1R3HK54, A0A1R3HKC8, A0A1R3HKD3, A0A1R3HKK9, A0A1R3HKM8, A0A1R3HKV4, A0A1R3HL21, A0A1R3HM68, A0A1R3HMA8, A0A1R3HMB6, A0A1R3HMD0, A0A1R3HMI9, A0A1R3HMJ6, A0A1R3HMM7, A0A1R3HMT2, A0A1R3HMV5, A0A1R3HMW7, A0A1R3HN22, A0A1R3HN53, A0A1R3HN59, A0A1R3HNE5, A0A1R3HNN0, A0A1R3HNN9, A0A1R3HNQ9, A0A1R3HNY2, A0A1R3HP10, A0A1R3HP24, A0A1R3HP91, A0A1R3HPB1, A0A1R3HPB2, A0A1R3HPB6, A0A1R3HPF7, A0A1R3HPJ2, A0A1R3HPP5, A0A1R3HPU4, A0A1R3HQ70, A0A1R3HQF3, A0A1R3HQF7, A0A1R3HQG2, A0A1R3HQH4, A0A1R3HQV1, A0A1R3HQV4, A0A1R3HR10, A0A1R3HR68, A0A1R3HRN3, A0A1R3HRY9, A0A1R3HSC6, A0A1R3HST7, A0A1R3HSU5, A0A1R3HSX4, A0A1R3HT56, A0A1R3HT91, A0A1R3HTB6, A0A1R3HTH6, A0A1R3HTJ8, A0A1R3HTM4, A0A1R3HTN6, A0A1R3HTU0, A0A1R3HTU9, A0A1R3HTZ0, A0A1R3HU32, A0A1R3HUD0, A0A1R3HUI9, A0A1R3HUP6, A0A1R3HUQ1, A0A1R3HUQ3, A0A1R3HUQ8, A0A1R3HV24, A0A1R3HV58, A0A1R3HV85, A0A1R3HVA2, A0A1R3HW91, A0A1R3HWM9, A0A1R3HWW6, A0A1R3HX77, A0A1R3HXI9, A0A1R3HXJ4, A0A1R3HXL1, A0A1R3HXR2, A0A1R3HXS3, A0A1R3HXS6, A0A1R3HXV1, A0A1R3HYI9, A0A1R3HYJ2, A0A1R3HYJ8, A0A1R3HYK4, A0A1R3HYM3, A0A1R3HYM7, A0A1R3HYS6, A0A1R3HYV3, A0A1R3HZ24, A0A1R3HZ38, A0A1R3HZ39, A0A1R3HZ94, A0A1R3HZJ3, A0A1R3HZV5, A0A1R3I081, A0A1R3I0A5, A0A1R3I0H1, A0A1R3I0J3, A0A1R3I0K6, A0A1R3I0L9, A0A1R3I0M3, A0A1R3I0N1, A0A1R3I0X5, A0A1R3I0Y2, A0A1R3I1D3, A0A1R3I1Y2, A0A1R3I201, A0A1R3I230, A0A1R3I360, A0A1R3I368, A0A1R3I3B4, A0A1R3I3E1, A0A1R3I3E7, A0A1R3I3E9, A0A1R3I3F2, A0A1R3I3K5, A0A1R3I3P7, A0A1R3I3S1, A0A1R3I454, A0A1R3I4K1, A0A1R3I4Q8, A0A1R3I4X5, A0A1R3I5L9, A0A1R3I5P2, A0A1R3I5Q9, A0A1R3I5U9, A0A1R3I5W6, A0A1R3I5Y3, A0A1R3I627, A0A1R3I6H3, A0A1R3I7R5, A0A1R3I7U7, A0A1R3I7Y4, A0A1R3I891, A0A1R3I8L1, A0A1R3I8T4, A0A1R3I8W3, A0A1R3I8W9, A0A1R3I930, A0A1R3I9I0, A0A1R3IBE6, A0A1R3IBK5, A0A1R3IBW1, A0A1R3IC26, A0A1R3IC36, A0A1R3IC79, A0A1R3ICG4, A0A1R3IDS4, A0A1R3IE09, A0A1R3IE12, A0A1R3IE64, A0A1R3IED7, A0A1R3IEK9, A0A1R3IET4, A0A1R3IEW1, A0A1R3IEY0, A0A1R3IEY9, A0A1R3IF04, A0A1R3IF27, A0A1R3IF68, A0A1R3IF80, A0A1R3IF91, A0A1R3IFB7, A0A1R3IFH1, A0A1R3IFQ1, A0A1R3IFS6, A0A1R3IFW9, A0A1R3IFZ0, A0A1R3IGB4, A0A1R3IGH8, A0A1R3IGS9, A0A1R3IHB3, A0A1R3IHF8, A0A1R3IHH1, A0A1R3IHX9, A0A1R3IHZ3, A0A1R3II83, A0A1R3II93, A0A1R3IIB5, A0A1R3IIG7, A0A1R3IIH3, A0A1R3IIM0, A0A1R3IIT0, A0A1R3IIX1, A0A1R3IIY1, A0A1R3IJL1, A0A1R3IJN4, A0A1R3IJR2, A0A1R3IK08, A0A1R3IKE8, A0A1R3IKZ7, A0A1R3IKZ8, A0A1R3IKZ9, A0A1R3IL98, A0A1R3ILH3, A0A1R3ILJ4, A0A1R3ILJ6, A0A1R3ILK4, A0A1R3ILK8, A0A1R3ILN6, A0A1R3ILQ7, A0A1R3ILR7, A0A1R3ILT4, A0A1R3ILZ4, A0A1R3IM66, A0A1R3IMN7, A0A1R3IN82, A0A1R3IN89, A0A1R3IN95, A0A1R3INH8, A0A1R3INU6, A0A1R3INY5, A0A1R3IP92, A0A1R3IPD1, A0A1R3IPT2, A0A1R3IPV5, A0A1R3IPX9, A0A1R3IQ14, A0A1R3IQ57, A0A1R3IQ77, A0A1R3IRE2, A0A1R3IRG6, A0A1R3IRS3, A0A1R3IRX7, A0A1R3IS44, A0A1R3IS46, A0A1R3IS47, A0A1R3IS50, A0A1R3IS55, A0A1R3IS56, A0A1R3IS60, A0A1R3IS68, A0A1R3IS73, A0A1R3IS74, A0A1R3IS79, A0A1R3IS83, A0A1R3ISE5, A0A1R3ISJ4, A0A1R3ISV0, A0A1R3IT22, A0A1R3IT77, A0A1R3ITC5, A0A1R3ITH5, A0A1R3ITK2, A0A1R3IU53, A0A1R3IUN4, A0A1R3IUV1, A0A1R3IUW2, A0A1R3IUX0, A0A1R3IUZ8, A0A1R3IV07, A0A1R3IV86, A0A1R3IV95, A0A1R3IVH9, A0A1R3IVR3, A0A1R3IVS5, A0A1R3IVY0, A0A1R3IW17, A0A1R3IWD1, A0A1R3IWE1, A0A1R3IWE7, A0A1R3IWF7, A0A1R3IXA1, A0A1R3IXI5, A0A1R3IXW9, A0A1R3IY65, A0A1R3IY99, A0A1R3IZ01, A0A1R3IZ23, A0A1R3IZR1, A0A1R3IZU4, A0A1R3IZU7, A0A1R3J0G3, A0A1R3J0J1, A0A1R3J0S5, A0A1R3J141, A0A1R3J161, A0A1R3J173, A0A1R3J195, A0A1R3J1A3, A0A1R3J1B9, A0A1R3J1G6, A0A1R3J1G8, A0A1R3J282, A0A1R3J2V6, A0A1R3J2W4, A0A1R3J329, A0A1R3J3H5, A0A1R3J3J9, A0A1R3J3P5, A0A1R3J3W0, A0A1R3J436, A0A1R3J456, A0A1R3J496, A0A1R3J4F3, A0A1R3J4G8, A0A1R3J4H8, A0A1R3J4W5, A0A1R3J4Y5, A0A1R3J568, A0A1R3J5E0, A0A1R3J5F0, A0A1R3J5I0, A0A1R3J5K9, A0A1R3J5L3, A0A1R3J5R2, A0A1R3J631, A0A1R3J6C8, A0A1R3J6E7, A0A1R3J6F7, A0A1R3J6H8, A0A1R3J6I4, A0A1R3J6I6, A0A1R3J6J5, A0A1R3J6J8, A0A1R3J6N5, A0A1R3J6X8, A0A1R3J712, A0A1R3J767, A0A1R3J7A9, A0A1R3J7D9, A0A1R3J7G6, A0A1R3J7L7, A0A1R3J7N4, A0A1R3J7P4, A0A1R3J7R6, A0A1R3J7S5, A0A1R3J7S9, A0A1R3J7U5, A0A1R3J7V7, A0A1R3J826, A0A1R3J863, A0A1R3J895, A0A1R3J8A0, A0A1R3J8G3, A0A1R3J8H3, A0A1R3J8H5, A0A1R3J8M4, A0A1R3J8S6, A0A1R3J8W3, A0A1R3J8Y9, A0A1R3J905, A0A1R3J9A6, A0A1R3J9C8, A0A1R3J9D7, A0A1R3J9H1, A0A1R3J9J7, A0A1R3J9L5, A0A1R3J9N4, A0A1R3J9S7, A0A1R3J9T1, A0A1R3J9T7, A0A1R3J9V9, A0A1R3J9W9, A0A1R3JA28, A0A1R3JA41, A0A1R3JA51, A0A1R3JA60, A0A1R3JA92, A0A1R3JAB6, A0A1R3JAD0, A0A1R3JAF8, A0A1R3JAG0, A0A1R3JAH2, A0A1R3JAI6, A0A1R3JAL9, A0A1R3JAM7, A0A1R3JAQ2, A0A1R3JAQ6, A0A1R3JAU1, A0A1R3JAV3, A0A1R3JAW5, A0A1R3JAX3, A0A1R3JAZ5, A0A1R3JB07, A0A1R3JB28, A0A1R3JBB8, A0A1R3JBB9, A0A1R3JBC4, A0A1R3JBF2, A0A1R3JBF4, A0A1R3JBQ3, A0A1R3JCB3, A0A1R3JCF0, A0A1R3JCI8, A0A1R3JCP3, A0A1R3JCQ8, A0A1R3JCV0, A0A1R3JCX1, A0A1R3JCX3, A0A1R3JD68, A0A1R3JD75, A0A1R3JDI3, A0A1R3JDI4, A0A1R3JDI6, A0A1R3JDK2, A0A1R3JDS7, A0A1R3JE13, A0A1R3JE68, A0A1R3JEA1, A0A1R3JEF0, A0A1R3JEI5, A0A1R3JEN0, A0A1R3JEU0, A0A1R3JEW8, A0A1R3JF45, A0A1R3JF55, A0A1R3JF79, A0A1R3JF82, A0A1R3JFH0, A0A1R3JFL3, A0A1R3JFL8, A0A1R3JFT8, A0A1R3JFW3, A0A1R3JG19, A0A1R3JGY2, A0A1R3JH69, A0A1R3JH71, A0A1R3JH90, A0A1R3JH93, A0A1R3JHV9, A0A1R3JHW5, A0A1R3JIG7, A0A1R3JIN5, A0A1R3JIT3, A0A1R3JIT9, A0A1R3JJK3, A0A1R3JKE9, A0A1R3JKH0, A0A1R3JKH7, A0A1R3JKJ7, A0A1R3JKJ8, A0A1R3JKJ9, A0A1R3JKM2, A0A1R3JKM3, A0A1R3JKP4, A0A1R3JKQ6, A0A1R3JL03, A0A1R3JL09, A0A1R3JL15, A0A1R3JL38, A0A1R3JL83, A0A1R3JLC6, A0A1R3JLJ5, A0A1R3JLL4, A0A1R3JLL7, A0A1R3JLN1, A0A1R3JM93, A0A1R3JMB8, A0A1R3JMH7, A0A1R3JMK8, A0A1R3JMT3, A0A1R3JMV8, A0A1R3JMX6, A0A1R3JMY3, A0A1R3JN37, A0A1R3JN69, A0A1R3JN78, A0A1R3JNE8, A0A1R3JNH5, A0A1R3JNH8, A0A1R3JNL1, A0A1R3JNM1, A0A1R3JNP1, A0A1R3JNQ2, A0A1R3JPE9, A0A1R3JPR5, A0A1R3JPT7, A0A1R3JPV2, A0A1R3JPV8, A0A1R3JPW9, A0A1R3JPX9, A0A1R3JQ00, A0A1R3JQ05, A0A1R3JQ18, A0A1R3JQ22, A0A1R3JQD6, A0A1R3JQH4, A0A1R3JQH9, A0A1R3JQK6, A0A1R3JQM0, A0A1R3JQN5, A0A1R3JQP6, A0A1R3JQQ2, A0A1R3JQR3, A0A1R3JQU6, A0A1R3JQX9, A0A1R3JR33, A0A1R3JR64, A0A1R3JRA8, A0A1R3JRD1, A0A1R3JRE8, A0A1R3JRF8, A0A1R3JRJ1, A0A1R3JRJ2, A0A1R3JRJ3, A0A1R3JRM2, A0A1R3JRP2, A0A1R3JRQ2, A0A1R3JRR4, A0A1R3JRS2, A0A1R3JRT7, A0A1R3JRV4, A0A1R3JRV7, A0A1R3JRV8, A0A1R3JRW4, A0A1R3JRX4, A0A1R3JRY4, A0A1R3JRZ5, A0A1R3JS04, A0A1R3JS47, A0A1R3JS70, A0A1R3JS72, A0A1R3JSI4, A0A1R3JSK3, A0A1R3JSW3, A0A1R3JT41, A0A1R3JTA9, A0A1R3JTY9, A0A1R3JU17, A0A1R3JU27, A0A1R3JU37, A0A1R3JU82, A0A1R3JUA7, A0A1R3JUE4, A0A1R3JUN1, A0A1R3JUP1, A0A1R3JV51, A0A1R3JVD8, A0A1R3JVI0, A0A1R3JVS9, A0A1R3JVU1, A0A1R3JW97, A0A1R3JWB4, A0A1R3JWD6, A0A1R3JWG1, A0A1R3JWS0, A0A1R3JWV6, A0A1R3JWV9, A0A1R3JWW8, A0A1R3JX16, A0A1R3JX40, A0A1R3JX63, A0A1R3JXN8, A0A1R3JXU0, A0A1R3JXV0, A0A1R3JY05, A0A1R3JY28, A0A1R3JY57, A0A1R3JZ28, A0A1R3JZ51, A0A1R3JZB1, A0A1R3JZB3, A0A1R3JZC4, A0A1R3JZS4, A0A1R3JZU9, A0A1R3K005, A0A1R3K020, A0A1R3K059, A0A1R3K0D9, A0A1R3K0J3, A0A1R3K0L6, A0A1R3K0M1, A0A1R3K0M4, A0A1R3K0X6, A0A1R3K112, A0A1R3K118, A0A1R3K134, A0A1R3K173, A0A1R3K1A3, A0A1R3K1C0, A0A1R3K1J3, A0A1R3K1K2, A0A1R3K1M5, A0A1R3K200, A0A1R3K2D6, A0A1R3K2D8, A0A1R3K2L8, A0A1R3K2S9, A0A1R3K2T8, A0A1R3K2W9, A0A1R3K2X7, A0A1R3K349, A0A1R3K3B0, A0A1R3K3C8, A0A1R3K3D3, A0A1R3K3E0, A0A1R3K3E9, A0A1R3K3K7, A0A1R3K3L9, A0A1R3K3M2, A0A1R3K3N6, A0A1R3K3R6, A0A1R3K3V1, A0A1R3K4A1, A0A1R3K4B4, A0A1R3K4I2, A0A1R3K4V5, A0A1R3K580, A0A1R3K5C9, A0A1R3K5D6, A0A1R3K5E0, A0A1R3K5L0, A0A1R3K5V7, A0A1R3K5X0, A0A1R3K606, A0A1R3K649, A0A1R3K652, A0A1R3K670, A0A1R3K691, A0A1R3K6Q3, A0A1R3K714, A0A1R3K7E2, A0A1R3K7F6, A0A1R3K7G3, A0A1R3K7R0, A0A1R3K854, A0A1R3K879, A0A1R3K8A9, A0A1R3K8C9, A0A1R3K8E9, A0A1R3K8N6, A0A1R3K922, A0A1R3K934, A0A1R3K941, A0A1R3K948, A0A1R3K954, A0A1R3K974, A0A1R3K991, A0A1R3K9K7, A0A1R3K9L3, A0A1R3K9L4, A0A1R3K9P7, A0A1R3K9X2, A0A1R3KA12, A0A1R3KA14, A0A1R3KAA7, A0A1R3KAE0, A0A1R3KAF1, A0A1R3KAJ2, A0A1R3KAL3, A0A1R3KAL7, A0A1R3KAL8, A0A1R3KAM6, A0A1R3KAP2, A0A1R3KAQ6, A0A1R3KAQ7, A0A1R3KAR8, A0A1R3KAS9, A0A1R3KAT8, A0A1R3KAZ9, A0A1R3KB45, A0A1R3KB65, A0A1R3KB92, A0A1R3KB99, A0A1R3KBE9, A0A1R3KBI9, A0A1R3KC21, A0A1R3KC23, A0A1R3KC66, A0A1R3KC84, A0A1R3KCA5, A0A1R3KCA6, A0A1R3KCB0, A0A1R3KCD7, A0A1R3KCH6, A0A1R3KCH8, A0A1R3KCH9, A0A1R3KCJ0, A0A1R3KCJ2, A0A1R3KCX3, A0A1R3KCY2, A0A1R3KCZ7, A0A1R3KD01, A0A1R3KD03, A0A1R3KD14, A0A1R3KD50, A0A1R3KD90, A0A1R3KDJ0, A0A1R3KDK8, A0A1R3KDY0, A0A1R3KE01, A0A1R3KE31, A0A1R3KE96, A0A1R3KEN2, A0A1R3KEQ2, A0A1R3KF32, A0A1R3KF79, A0A1R3KFB1, A0A1R3KFR3, A0A1R3KFR6, A0A1R3KFT0, A0A1R3KFU9, A0A1R3KFZ9, A0A1R3KG52, A0A1R3KG68, A0A1R3KGA6, A0A1R3KGA9, A0A1R3KGE1, A0A1R3KGR1, A0A1R3KHL8, A0A1R3KHR9, A0A1R3KHT0, A0A1R3KHT4, A0A1R3KIA4, A0A1R3KIK1, A0A1R3KIM3, A0A1R3KIN0, A0A1R3KIP5, A0A1R3KIS6, A0A1R3KIW6, A0A1R3KJ32, A0A1R3KJ88, A0A1R3KJJ0, A0A1R3KJJ1, A0A1R3KJJ5, A0A1R3KJK8, A0A1R3KK67, A0A1R3KK87, A0A1R3KK90, A0A1R3KK92, A0A1R3KKA8, A0A1R3KKG8, A0A1R3KKP3, A0A1R3KKQ3, A0A1R3KLC7, A0A1R3KLF4, A0A1R3KLG1, A0A1R3KLI7, A0A1R3KLR6, A0A1R3KLT8, A0A1R3KM21, A0A1R3KM55, A0A1R3KM80, A0A1R3KMD6, A0A1R3KMT0, A0A1R3KMU7, A0A1R3KMW5, A0A1R3KN17, A0A1R3KN54, A0A1R3KN62, A0A1R3KN97, A0A1R3KNJ9, A0A1R3KNK9, A0A1R3KNX3, A0A1R3KNY6, A0A1R3KNZ7, A0A1R3KP04, A0A1R3KP08, A0A1R3KP28, A0A1R3KP39, A0A1R3KP41, A0A1R3KPD0, A0A1R3KPF6, A0A1R3KPP6, A0A1R3KPR3, A0A1R3KPW5, A0A1R3KQ87, A0A1R3KQA3, A0A1R3KQC2, A0A1R3KQL6, A0A1R3KQL9, A0A1R3KQM5, A0A1R3KQR0, A0A1R3KQR7, A0A1R3KRG4, A0A1R3KRI6, A0A1R3KRI7, A0A1R3KRK6, A0A1R3KRU4, A0A1R3KRY0, A0A1R3KS92, A0A1R3KSD9, A0A1R3KSJ4, A0A1R3KSM1, A0A1R3KSN4, A0A1R3KSS6, A0A1R3KSU3, A0A1R3KSW6, A0A1R3KT18, A0A1R3KT79, A0A1R3KTB8, A0A1R3KTP2, A0A1R3KTQ3, A0A1R3KTS3, A0A1R3KUN6, A0A1R3KUT7, A0A1R3KV00, A0A1R3KWI1, A0A1R3KWI8, A0A1R3KX90, A0A1R3KXQ4, A0A1R3KXT1, A0A1R3KYA9, A0A1R3KYB5, A0A1R3KYI8, A0A1R3KYK1, A0A1R3KYN5, A0A1R3KYP5, A0A1R3KZ05, A0A1R3L044, A0A1R3L056, A0A1R3L0R8, A0A1R3L3A0, A0A1R3L3C7, A0A1R3L3E1, A0A1R3L3W1, A0A1R3L3X9, A0A1R3L405, A0A1R3L4E4, A0A1R3L4P4, A0A1R3L4T6, A0A1R3L4T8, A0A249Y5L6, A7LIT5
Oryza sativa Japonica Group genes: CPK13, CPK5, RBOHE, RBOHF